# Streptomycin biosynthesis - Planococcus glaciei
KEGG pathway pgq00521
Organism: Planococcus glaciei (Prokaryotes > Bacteria > Bacilli > Planococcus)
Derived from the reference map by orthology, which does not show that the pathway is active here.
Class: Metabolism > Biosynthesis of other secondary metabolites

## Reactions
D-Glucose 1-phosphate <=> D-Glucose 6-phosphate (R08639, EC 5.4.2.2). Catalysed by phosphoglucomutase: FK545_13285.
1D-myo-Inositol 3-phosphate => myo-Inositol. 1D-myo-Inositol 3-phosphate + H2O <=> myo-Inositol + Orthophosphate (R01187, EC 3.1.3.25). Catalysed by myo-inositol-1(or 4)-monophosphatase: FK545_00805.
D-Glucose => D-Glucose 6-phosphate. ATP + D-Glucose <=> ADP + D-Glucose 6-phosphate (R00299, EC 2.7.1.2). Catalysed by glucokinase: FK545_12555.
